Cell cycle organisation > mitosis and meiosis > sister chromatid separation > cohesin loading > SCC2-SCC4 adherin complex
Schrenkiella parvula, MapMan bin assignment (PLAZA 5.0)

Identifier: 13.3.4.2.1
Parent bin: Cell cycle organisation > mitosis and meiosis > sister chromatid separation > cohesin loading
Child terms with annotated genes: Cell cycle organisation > mitosis and meiosis > sister chromatid separation > cohesin loading > SCC2-SCC4 adherin complex > adherin (SCC2) (1); Cell cycle organisation > mitosis and meiosis > sister chromatid separation > cohesin loading > SCC2-SCC4 adherin complex > adherin (SCC4) (1)

Cell cycle organisation > mitosis and meiosis > sister chromatid separation > cohesin loading > SCC2-SCC4 adherin complex > adherin (SCC2) (1):
Sp6g28560

Cell cycle organisation > mitosis and meiosis > sister chromatid separation > cohesin loading > SCC2-SCC4 adherin complex > adherin (SCC4) (1):
Sp6g13540
